Organism: Psilopogon haemacephalus. Proteins placed by automatic annotation (unreviewed entries).

Sub-pathway: phosphatidylglycerol from CDP-diacylglycerol
Step 1 of 2: CDP-diacylglycerol--glycerol-3-phosphate 1-phosphatidyltransferase (EC 2.7.8.5). Genes: Pgs1 (PSIHAE_R02982, A0A7K9CBY8)
  a CDP-1,2-diacyl-sn-glycerol + sn-glycerol 3-phosphate = a 1,2-diacyl-sn-glycero-3-phospho-(1'-sn-glycero-3'-phosphate) + CMP + H(+) [RHEA:12593]

Pathway: phosphatidylglycerol biosynthesis (phospholipid metabolism) in Psilopogon haemacephalus.
